L-valine biosynthesis in Mycoplana azooxidifex

Class: Amino-acid biosynthesis. Proteins placed by automatic annotation (unreviewed entries).

Sub-pathway: L-valine from pyruvate
Step 1 of 4: acetolactate synthase (EC 2.2.1.6). Genes: GGQ64_000461 (A0A7W6D6U3), GGQ64_000462 (A0A7W6GGU9)
  2 pyruvate + H(+) = (2S)-2-acetolactate + CO2 [RHEA:25249]
Step 2 of 4: ketol-acid reductoisomerase (NADP(+)) (EC 1.1.1.86); ketol-acid reductoisomerase [NAD(P)(+)] (EC 1.1.1.383). Genes: ilvC (GGQ64_000439, A0A7W6D209)
  (2R)-2,3-dihydroxy-3-methylbutanoate + NADP(+) = (2S)-2-acetolactate + NADPH + H(+) [RHEA:22068]
  (2R,3R)-2,3-dihydroxy-3-methylpentanoate + NADP(+) = (S)-2-ethyl-2-hydroxy-3-oxobutanoate + NADPH + H(+) [RHEA:13493]
Step 3 of 4: dihydroxy-acid dehydratase (EC 4.2.1.9). Genes: ilvD (GGQ64_002611, A0A7W6GJC1)
  (2R)-2,3-dihydroxy-3-methylbutanoate = 3-methyl-2-oxobutanoate + H2O [RHEA:24809]
  (2R,3R)-2,3-dihydroxy-3-methylpentanoate = (S)-3-methyl-2-oxopentanoate + H2O [RHEA:27694]
Step 4 of 4: branched-chain-amino-acid transaminase (EC 2.6.1.42). Genes: ilvE (GGQ64_004263, A0A7W6DAB4)
  L-isoleucine + 2-oxoglutarate = (S)-3-methyl-2-oxopentanoate + L-glutamate [RHEA:24801]
  L-leucine + 2-oxoglutarate = 4-methyl-2-oxopentanoate + L-glutamate [RHEA:18321]
  L-valine + 2-oxoglutarate = 3-methyl-2-oxobutanoate + L-glutamate [RHEA:24813]
